A KEGG organism pathway
Organism: Terrilactibacillus sp. S3-3 (Prokaryotes > Bacteria > Bacilli > Terrilactibacillus)
Genes are placed on KEGG's reference pathway by orthology. The organism may not use every step.
Only part of this genome's gene assignments is listed here.

## Reactions
* D-Glucose 1-phosphate <=> UDP-glucose. UTP + D-Glucose 1-phosphate <=> Diphosphate + UDP-glucose (R00289, EC 2.7.7.9). Catalysed by UTP--glucose-1-phosphate uridylyltransferase: galU (QS257_18750).
* UDP-glucose => UDP-glucuronate. UDP-glucose + H2O + 2 NAD+ <=> UDP-glucuronate + 2 NADH + 2 H+ (R00286, EC 1.1.1.22). Catalysed by UDPglucose 6-dehydrogenase: QS257_18755.
* D-Fructose 6-phosphate <=> D-Mannose 6-phosphate. D-Mannose 6-phosphate <=> D-Fructose 6-phosphate (R00772, EC 5.3.1.8). Catalysed by mannose-6-phosphate isomerase: manA (QS257_17375).
* N-Acetyl-D-glucosamine 6-phosphate => D-Glucosamine 6-phosphate. N-Acetyl-D-glucosamine 6-phosphate + H2O <=> D-Glucosamine 6-phosphate + Acetate (R02059, EC 3.5.1.25). Catalysed by N-acetylglucosamine-6-phosphate deacetylase: nagA (QS257_12225).
* D-Glucose 1-phosphate => dTDP-glucose. dTTP + D-Glucose 1-phosphate <=> Diphosphate + dTDP-glucose (R02328, EC 2.7.7.24). Catalysed by glucose-1-phosphate thymidylyltransferase: rfbA (QS257_18645).
* D-Mannose => D-Mannose 6-phosphate. Protein N(pi)-phospho-L-histidine + D-Mannose <=> Protein histidine + D-Mannose 6-phosphate (R02630, EC 2.7.1.191). Catalysed by mannose PTS system EIIA component: QS257_06600.
* D-Fructose => D-Fructose 6-phosphate. ATP + D-Fructose <=> ADP + D-Fructose 6-phosphate (R00760, EC 2.7.1.4). Catalysed by fructokinase: QS257_17470.

Name of this pathway: Amino sugar and nucleotide sugar metabolism - Terrilactibacillus sp. S3-3
KEGG pathway tei00520
Class: Metabolism > Glycan biosynthesis and metabolism
